A KEGG organism pathway
Organism: Chromohalobacter israelensis (Prokaryotes > Bacteria > other Gammaproteobacteria > Chromohalobacter)
Projected from a reference pathway through KEGG orthologs, so not all of it need apply to this organism.

## Reactions
* 2-Oxoglutarate + Taurine => L-Glutamate + Sulfoacetaldehyde. Taurine + 2-Oxoglutarate <=> Sulfoacetaldehyde + L-Glutamate (R01684, EC 2.6.1.55). Catalysed by taurine---2-oxoglutarate transaminase: Csal_0158.
* Sulfoacetaldehyde => 2-Hydroxyethanesulfonate. Sulfoacetaldehyde + NADPH + H+ <=> 2-Hydroxyethanesulfonate + NADP+ (R02600, EC 1.1.1.313). Catalysed by sulfoacetaldehyde reductase: Csal_0161, Csal_2684.
* L-Glutamate => 2-Oxoglutarate. L-Glutamate + NAD+ + H2O <=> 2-Oxoglutarate + Ammonia + NADH + H+ (R00243, EC 1.4.1.2). Catalysed by glutamate dehydrogenase: Csal_1340.
* Taurine => 5-L-Glutamyl-taurine. (5-L-Glutamyl)-peptide + Taurine <=> Peptide + 5-L-Glutamyl-taurine (R01687, EC 2.3.2.2). Catalysed by gamma-glutamyltranspeptidase / glutathione hydrolase: Csal_1740, Csal_2329.
* L-Alanine <=> Pyruvate. L-Alanine + NAD+ + H2O <=> Pyruvate + Ammonia + NADH + H+ (R00396, EC 1.4.1.1). Catalysed by alanine dehydrogenase: Csal_2966.

The pathway described above: Taurine and hypotaurine metabolism - Chromohalobacter israelensis
KEGG pathway csa00430
Class: Metabolism > Metabolism of other amino acids
